PpGpp biosynthesis in Evtepia gabavorous

Class: Purine metabolism. Proteins placed by automatic annotation (unreviewed entries).

Sub-pathway: ppGpp from GTP
Step 1 of 2: GTP diphosphokinase (EC 2.7.6.5). Genes: DV520_07785 (A0A3E2B318)
  GTP + ATP = guanosine 3'-diphosphate 5'-triphosphate + AMP [RHEA:22088]

Not placed at a step:
Other members. Genes: DV520_05560 (A0A3E2B4J0), DV520_01660 (A0A3E2B5R2)
